Sulfate assimilation in Aspergillus neoniger CBS 115656

Class: Sulfur metabolism. Proteins placed by automatic annotation (unreviewed entries).

Member: adenylyl-sulfate kinase (EC 2.7.1.25); sulfate adenylyltransferase (EC 2.7.7.4). Genes: MET3 (BO87DRAFT_377652, A0A318YF34)
  adenosine 5'-phosphosulfate + ATP = 3'-phosphoadenylyl sulfate + ADP + H(+) [RHEA:24152]
  sulfate + ATP + H(+) = adenosine 5'-phosphosulfate + diphosphate [RHEA:18133]
